Organism: Dolichospermum flos-aquae CCAP 1403 13F, genome GCF_012516395.1 (Cyanobacteriota); 1 of 1 orthologous groups of one pathway present.

- Eda, 2-keto-3-deoxy-6-phosphogluconate aldolase (COG0800; EC 4.1.2.14): HGD76_RS22495 (WP_041458166.1, 210 aa)

Pathway or system: Entner-Doudoroff pathway.
